D-tagatose 6-phosphate degradation in Oceanobacillus profundus

Class: Carbohydrate metabolism. Proteins placed by automatic annotation (unreviewed entries).

Sub-pathway: D-glyceraldehyde 3-phosphate and glycerone phosphate from D-tagatose 6-phosphate
Step 1 of 2: tagatose-6-phosphate kinase (EC 2.7.1.144). Genes: pfkB (D1B32_21675, A0A417YAD2), pfkB (D1B32_02655, A0A417YNZ9)
  D-tagatofuranose 6-phosphate + ATP = D-tagatofuranose 1,6-bisphosphate + ADP + H(+) [RHEA:12420]
